One subsystem of 2591848.3 (emmamglass/ProbioticsAndWomensHealth), a genome-scale metabolic model of Tsukamurella sputi: 3 reactions and 26 genes.
The model file names no subsystems; reactions are grouped by the subsystem or pathway that their identifiers have in BiGG, VMH, KEGG or MetaCyc, so a group may be only a fragment of its pathway.
The model names genes by KEGG entries, such as gor:KTR9_2786. These are probably homologs, not this organism's own genes.

- Myristoyl-CoA + O2 => (2E)-Tetradecenoyl-CoA + H2O2 in the cytosol. Acyl-Coa Oxidase (EC 1.3.3.6), encoded by gor:KTR9_2786 or tsm:ASU32_10010 or tsm:ASU32_15775 or aef:GEV26_09225 or tsm:ASU32_13975 or tpr:Tpau_1850 or rrs:RoseRS_2972 or rha:RHA1_ro02754 or tsm:ASU32_17225 or rme:Rmet_3727 or gom:D7316_02529 or bsem:WJ12_10885 or bic:LMTR13_05485 or tsm:ASU32_03510 or jli:EXU32_13175 or cdo:CDOO_09020 or tsm:ASU32_23370 or roa:Pd630_LPD08004 or rpa:RPA1709 or rha:RHA1_ro10306 or fre:Franean1_4497.
- Palmitoyl-CoA + O2 => (2E)-Hexadecenoyl-CoA + H2O2 in the cytosol. Acyl-Coa Oxidase (EC 1.3.3.6), encoded by gor:KTR9_2786 or tsm:ASU32_10010 or tsm:ASU32_15775 or aef:GEV26_09225 or tsm:ASU32_13975 or tpr:Tpau_1850 or rrs:RoseRS_2972 or rha:RHA1_ro02754 or tsm:ASU32_17225 or rme:Rmet_3727 or gom:D7316_02529 or bsem:WJ12_10885 or bic:LMTR13_05485 or tsm:ASU32_03510 or jli:EXU32_13175 or cdo:CDOO_09020 or tsm:ASU32_23370 or roa:Pd630_LPD08004 or rpa:RPA1709 or rha:RHA1_ro10306 or fre:Franean1_4497.
- Hexanoyl-CoA + O2 => (2E)-Hexenoyl-CoA + H2O2 in the cytosol. Acyl-Coa Oxidase (EC 1.3.3.6), encoded by gor:KTR9_2786 or tsm:ASU32_10010 or tsm:ASU32_15775 or aef:GEV26_09225 or gps:C427_1949 or ctc:CTC_01387 or tsm:ASU32_13975 or tpr:Tpau_1850 or rrs:RoseRS_2972 or rha:RHA1_ro02754 or tsm:ASU32_17225 or rme:Rmet_3727 or gom:D7316_02529 or reh:H16_B0752 or bsem:WJ12_10885 or bic:LMTR13_05485 or ptb:DER53_04220 or tsm:ASU32_03510 or jli:EXU32_13175 or cdo:CDOO_09020 or tsm:ASU32_23370 or roa:Pd630_LPD08004 or rpa:RPA1709 or bmb:BruAb1_1314 or rha:RHA1_ro10306 or fre:Franean1_4497.

Genes: gor:KTR9_2786, tsm:ASU32_10010, tsm:ASU32_15775, aef:GEV26_09225, tsm:ASU32_13975, tpr:Tpau_1850, rrs:RoseRS_2972, rha:RHA1_ro02754, tsm:ASU32_17225, rme:Rmet_3727, gom:D7316_02529, bsem:WJ12_10885, bic:LMTR13_05485, tsm:ASU32_03510, jli:EXU32_13175, cdo:CDOO_09020, tsm:ASU32_23370, roa:Pd630_LPD08004, rpa:RPA1709, rha:RHA1_ro10306, fre:Franean1_4497, gps:C427_1949, ctc:CTC_01387, reh:H16_B0752, ptb:DER53_04220, bmb:BruAb1_1314

Subsystem: fatty acid beta-oxidation II (peroxisome)